evm.TU.supercontig_208.13 targets
Carica papaya, PlantRegMap

Method: promoter motif matches that lie in conserved elements or pass the FunTFBS conservation filter

Targets with a functional binding site (FunTFBS) (8):
evm.TU.supercontig_1750.2, evm.TU.supercontig_55.176, evm.TU.supercontig_119.50, evm.TU.supercontig_259.3, evm.TU.supercontig_86.35, evm.TU.supercontig_1.410, evm.TU.supercontig_683.1, evm.TU.supercontig_27.257

Targets with a motif in a conserved element (29):
evm.TU.supercontig_50.78, evm.TU.supercontig_16.104, evm.TU.supercontig_36.179, evm.TU.supercontig_152.44, evm.TU.supercontig_45.26, evm.TU.supercontig_9.172, evm.TU.supercontig_10.220, evm.TU.supercontig_1755.1, evm.TU.supercontig_4.107, evm.TU.supercontig_115.41, evm.TU.supercontig_185.9, evm.TU.supercontig_193.14, evm.TU.supercontig_49.20, evm.TU.supercontig_71.28, evm.TU.supercontig_84.29, evm.TU.supercontig_22.47, evm.TU.supercontig_103.22, evm.TU.supercontig_69.34, evm.TU.supercontig_19.155, evm.TU.supercontig_9.112, evm.TU.supercontig_130.30, evm.TU.supercontig_53.85, evm.TU.supercontig_65.10, evm.TU.supercontig_93.35, evm.TU.supercontig_56.90,
evm.TU.supercontig_8.265, evm.TU.supercontig_50.89, evm.TU.supercontig_60.2, evm.TU.supercontig_18.81
